Organism: Liquorilactobacillus nagelii. Proteins placed by automatic annotation (unreviewed entries).

Sub-pathway: L-homoserine from L-aspartate
Step 1 of 3: aspartate kinase (EC 2.7.2.4). Genes: BSQ50_07140 (A0A3S6QW96)
  L-aspartate + ATP = 4-phospho-L-aspartate + ADP [RHEA:23776]
Step 3 of 3: homoserine dehydrogenase (EC 1.1.1.3). Genes: BSQ50_00325 (A0A3Q8CZQ4)
  L-homoserine + NADP(+) = L-aspartate 4-semialdehyde + NADPH + H(+) [RHEA:15761]

Sub-pathway: L-methionine from L-homocysteine (MetE route)
Step 1 of 1: 5-methyltetrahydropteroyltriglutamate--homocysteine S-methyltransferase (EC 2.1.1.14). Genes: metE (BSQ50_04045, A0A3Q8CG63)
  5-methyltetrahydropteroyltri-L-glutamate + L-homocysteine = tetrahydropteroyltri-L-glutamate + L-methionine [RHEA:21196]

Sub-pathway: O-acetyl-L-homoserine from L-homoserine
Step 1 of 1: homoserine O-acetyltransferase (EC 2.3.1.31). Genes: metAA (BSQ50_08585, A0A3Q8CML9)
  L-homoserine + acetyl-CoA = O-acetyl-L-homoserine + CoA [RHEA:13701]

Pathway: L-methionine biosynthesis via de novo pathway (amino-acid biosynthesis) in Liquorilactobacillus nagelii.
